Reactions with no subsystem in Paraburkholderia fungorum (part 4 of 4)
Subsystem of Paraburkholderia_fungorum_MAG_02__testmultiplegenomes_RAST_fbamodel_SEED_model (TheMEMOLab/SalmonMicrobialGenomeAtlas_SMGA), a genome-scale metabolic model of Paraburkholderia fungorum. It holds 336 reactions and 317 genes.

- H2O + CDP-1,2-dioctadecanoylglycerol -> CMP + H+ + 1,2-dioctadecanoyl-sn-glycerol 3-phosphate in the cytosol_0. CDP-Diacylglycerol pyrophostatase (n-C18:0) (EC 3.6.1.26), encoded by Paraburkholderia_fungorum_MAG_02__testmultiplegenomes.RAST.CDS.269.
- NADPH + H+ + 14-methyl-3-oxo-hexa-decanoyl-ACP <-> NADP + 14-methyl-3-hydroxy-hexa-decanoyl-ACP in the cytosol_0. 14-methyl-3-oxo-hexa-decanoyl-ACP:NADP+ oxidoreductase (EC 1.1.1.0), encoded by Paraburkholderia_fungorum_MAG_02__testmultiplegenomes.RAST.CDS.945 or Paraburkholderia_fungorum_MAG_02__testmultiplegenomes.RAST.CDS.5947.
- 14-methyl-3-hydroxy-hexa-decanoyl-ACP <-> H2O + 14-methyl-trans-hexa-dec-2-enoyl-ACP in the cytosol_0. 14-methyl-3-hydroxy-hexa-decanoyl-ACP hydro-lyase (EC 4.2.1.0), encoded by Paraburkholderia_fungorum_MAG_02__testmultiplegenomes.RAST.CDS.8080.
- NADH + H+ + (2E)-Hexadecenoyl-CoA -> NAD + Palmitoyl-CoA in the cytosol_0. acyl-CoA dehydrogenase (hexadecanoyl-CoA), encoded by Paraburkholderia_fungorum_MAG_02__testmultiplegenomes.RAST.CDS.5986.
- O2 + FMNH2 + butanesulfonate -> H2O + FMN + H+ + Sulfite + Butanal in the cytosol_0. FMNH2-dependent monooxygenase (butanesulfonate) (EC 1.14.14.5), encoded by Paraburkholderia_fungorum_MAG_02__testmultiplegenomes.RAST.CDS.6055.
- NADH + H+ + (2E)-Decenoyl-CoA -> NAD + Decanoyl-CoA in the cytosol_0. acyl-CoA dehydrogenase (decanoyl-CoA), encoded by Paraburkholderia_fungorum_MAG_02__testmultiplegenomes.RAST.CDS.5986.
- ATP + 1-Deoxy-D-xylulose -> ADP + H+ + 1-deoxy-D-xylulose5-phosphate in the cytosol_0. 1-Deoxy-D-xylulose kinase (EC 2.7.1.-), encoded by Paraburkholderia_fungorum_MAG_02__testmultiplegenomes.RAST.CDS.1168 or Paraburkholderia_fungorum_MAG_02__testmultiplegenomes.RAST.CDS.967 or Paraburkholderia_fungorum_MAG_02__testmultiplegenomes.RAST.CDS.1148 or Paraburkholderia_fungorum_MAG_02__testmultiplegenomes.RAST.CDS.1161.
- H2O + 1,3-Bisphospho-D-glycerate -> Phosphate + H+ + 3-Phosphoglycerate in the cytosol_0. 3-Phospho-D-glyceroyl phosphate phosphohydrolase (EC 3.6.1.7), encoded by Paraburkholderia_fungorum_MAG_02__testmultiplegenomes.RAST.CDS.5228.
- NADPH + H+ + 11-methyl-3-oxo-dodecanoyl-ACP <-> NADP + 11-methyl-3-hydroxy-dodecanoyl-ACP in the cytosol_0. 11-methyl-3-oxo-dodecanoyl-ACP:NADP+ oxidoreductase (EC 1.1.1.0), encoded by Paraburkholderia_fungorum_MAG_02__testmultiplegenomes.RAST.CDS.5947 or Paraburkholderia_fungorum_MAG_02__testmultiplegenomes.RAST.CDS.945.
- 11-methyl-3-hydroxy-dodecanoyl-ACP <-> H2O + 11-methyl-trans-dodec-2-enoyl-ACP in the cytosol_0. 11-methyl-3-hydroxy-dodecanoyl-ACP hydro-lyase (EC 4.2.1.0), encoded by Paraburkholderia_fungorum_MAG_02__testmultiplegenomes.RAST.CDS.8080.
- NADPH + H+ + 15-methyl-3-oxo-hexa-decanoyl-ACP <-> NADP + 15-methyl-3-hydroxy-hexa-decanoyl-ACP in the cytosol_0. 15-methyl-3-oxo-hexa-decanoyl-ACP:NADP+ oxidoreductase (EC 1.1.1.0), encoded by Paraburkholderia_fungorum_MAG_02__testmultiplegenomes.RAST.CDS.945 or Paraburkholderia_fungorum_MAG_02__testmultiplegenomes.RAST.CDS.5947.
- 15-methyl-3-hydroxy-hexa-decanoyl-ACP <-> H2O + 15-methyl-trans-hexa-dec-2-enoyl-ACP in the cytosol_0. 15-methyl-3-hydroxy-hexa-decanoyl-ACP hydro-lyase (EC 4.2.1.0), encoded by Paraburkholderia_fungorum_MAG_02__testmultiplegenomes.RAST.CDS.8080.
- H+ + Octadecenoyl-ACP + 1-octadec-11-enoyl-sn-glycerol 3-phosphate -> ACP + 1,2-dioctadec-11-enoyl-sn-glycerol 3-phosphate in the cytosol_0. 1-octadec-7-enoyl-sn-glycerol 3-phosphate O-acyltransferase (n-C18:1) (EC 2.3.1.51), encoded by Paraburkholderia_fungorum_MAG_02__testmultiplegenomes.RAST.CDS.8515.
- ATP + 1,2-Diisoheptadecanoyl-sn-glycerol <-> ADP + 1,2-diisoheptadecanoyl-sn-glycerol 3-phosphate in the cytosol_0. isoheptadecanoyl-Diacylglycerol kinase (EC 2.7.1.107), encoded by Paraburkholderia_fungorum_MAG_02__testmultiplegenomes.RAST.CDS.2639.
- CTP + 1,2-diisoheptadecanoyl-sn-glycerol 3-phosphate -> PPi + H+ + CDP-1,2-diisoheptadecanoylglycerol in the cytosol_0. isoheptadecanoyl-phosphatidate cytidylyltransferase (EC 2.7.7.41), encoded by Paraburkholderia_fungorum_MAG_02__testmultiplegenomes.RAST.CDS.8074.
- R-3-Hydroxyoctadecanoyl-acyl-carrierprotein- <-> H2O + trans-octadec-2-enoyl-[acyl-carrier protein] in the cytosol_0. 3-hydroxyacyl-[acyl-carrier-protein] dehydratase (n-C18:0) (EC 4.2.1.61), encoded by Paraburkholderia_fungorum_MAG_02__testmultiplegenomes.RAST.CDS.8080.
- hexadecanoyl-acp + Malonyl-acyl-carrierprotein- -> CO2 + ACP + 3-Oxooctodecanoyl-ACP in the cytosol_0. 3-Oxooctodecanoyl-ACP:malonyl-[acyl-carrier-protein] C-acyltransferase (decarboxylating) (EC 2.3.1.0), encoded by Paraburkholderia_fungorum_MAG_02__testmultiplegenomes.RAST.CDS.5142 or Paraburkholderia_fungorum_MAG_02__testmultiplegenomes.RAST.CDS.3137 or Paraburkholderia_fungorum_MAG_02__testmultiplegenomes.RAST.CDS.5138 or Paraburkholderia_fungorum_MAG_02__testmultiplegenomes.RAST.CDS.5127.
- NADPH + H+ + 3-Oxooctodecanoyl-ACP <-> NADP + 3-Hydroxyoctodecanoyl-ACP in the cytosol_0. 3-Hydroxyoctodecanoyl-ACP:NADP+ oxidoreductase (EC 1.1.1.0), encoded by (Paraburkholderia_fungorum_MAG_02__testmultiplegenomes.RAST.CDS.945 or Paraburkholderia_fungorum_MAG_02__testmultiplegenomes.RAST.CDS.5947) or Paraburkholderia_fungorum_MAG_02__testmultiplegenomes.RAST.CDS.3140.
- 3-Hydroxyoctodecanoyl-ACP <-> H2O + trans-Octodec-2-enoyl-ACP in the cytosol_0. trans-Octodec-2-enoyl-ACP hydro-lyase (EC 4.2.1.0), encoded by Paraburkholderia_fungorum_MAG_02__testmultiplegenomes.RAST.CDS.8080.
- H2O + 5-Hydroxyisourate -> CO2 + H+ + (R)-Allantoin in the cytosol_0. rxn04132, encoded by unknown gene.
- NADH + 2 O2 + 2 NO -> NAD + H+ + 2 Nitrate in the cytosol_0. nitric oxide, NAD(P)H2:oxygen oxidoreductase (EC 1.14.12.17), encoded by Paraburkholderia_fungorum_MAG_02__testmultiplegenomes.RAST.CDS.7522.
- ATP + 1,2-Dianteisopentadecanoyl-sn-glycerol <-> ADP + 1,2-dianteisopentadecanoyl-sn-glycerol 3-phosphate in the cytosol_0. anteisopentadecanoyl-Diacylglycerol kinase (EC 2.7.1.107), encoded by Paraburkholderia_fungorum_MAG_02__testmultiplegenomes.RAST.CDS.2639.
- CTP + 1,2-dianteisopentadecanoyl-sn-glycerol 3-phosphate -> PPi + H+ + CDP-1,2-dianteisopentadecanoylglycerol in the cytosol_0. anteisopentadecanoyl-phosphatidate cytidylyltransferase (EC 2.7.7.41), encoded by Paraburkholderia_fungorum_MAG_02__testmultiplegenomes.RAST.CDS.8074.
- O2 + Taurine + FMNH2 -> H2O + FMN + H+ + Sulfite + Aminoacetaldehyde in the cytosol_0. FMN-dependent monooxygenase (taurine) (EC 1.14.14.5), encoded by Paraburkholderia_fungorum_MAG_02__testmultiplegenomes.RAST.CDS.6055.
- H2O + NAD + Aminoacetaldehyde -> NADH + Glycine + 2 H+ in the cytosol_0. aldehyde dehydrogenase (aminoacetaldehyde, NAD), encoded by Paraburkholderia_fungorum_MAG_02__testmultiplegenomes.RAST.CDS.2023 or Paraburkholderia_fungorum_MAG_02__testmultiplegenomes.RAST.CDS.6331 or Paraburkholderia_fungorum_MAG_02__testmultiplegenomes.RAST.CDS.3587 or Paraburkholderia_fungorum_MAG_02__testmultiplegenomes.RAST.CDS.6939 or Paraburkholderia_fungorum_MAG_02__testmultiplegenomes.RAST.CDS.4901 or Paraburkholderia_fungorum_MAG_02__testmultiplegenomes.RAST.CDS.8431 or Paraburkholderia_fungorum_MAG_02__testmultiplegenomes.RAST.CDS.1960 or Paraburkholderia_fungorum_MAG_02__testmultiplegenomes.RAST.CDS.5557 or Paraburkholderia_fungorum_MAG_02__testmultiplegenomes.RAST.CDS.5955 or Paraburkholderia_fungorum_MAG_02__testmultiplegenomes.RAST.CDS.5216 or Paraburkholderia_fungorum_MAG_02__testmultiplegenomes.RAST.CDS.4677 or Paraburkholderia_fungorum_MAG_02__testmultiplegenomes.RAST.CDS.6800 or Paraburkholderia_fungorum_MAG_02__testmultiplegenomes.RAST.CDS.6150 or Paraburkholderia_fungorum_MAG_02__testmultiplegenomes.RAST.CDS.3792 or Paraburkholderia_fungorum_MAG_02__testmultiplegenomes.RAST.CDS.6954 or Paraburkholderia_fungorum_MAG_02__testmultiplegenomes.RAST.CDS.1331 or Paraburkholderia_fungorum_MAG_02__testmultiplegenomes.RAST.CDS.3921.
- NADPH + H+ + 9-methyl-3-oxo-decanoyl-ACP <-> NADP + 9-methyl-3-hydroxy-decanoyl-ACP in the cytosol_0. 9-methyl-3-oxo-decanoyl-ACP:NADP+ oxidoreductase (EC 1.1.1.0), encoded by Paraburkholderia_fungorum_MAG_02__testmultiplegenomes.RAST.CDS.5947 or Paraburkholderia_fungorum_MAG_02__testmultiplegenomes.RAST.CDS.945.
- H2O + 2-Acyl-sn-glycero-3-phosphoethanolamine tetradec-7-enoyl -> H+ + Glycerophosphoethanolamine + tetradecenoate in the cytosol_0. Lysophospholipase L2 (2-acylglycerophosphoethanolamine, n-C14:1) (EC 3.1.1.5), encoded by Paraburkholderia_fungorum_MAG_02__testmultiplegenomes.RAST.CDS.5201.
- ATP + DKH -> ADP + H+ + DKHP in the cytosol_0. ATP:5-dehydro-2-deoxy-D-gluconate 6-phosphotransferase, encoded by Paraburkholderia_fungorum_MAG_02__testmultiplegenomes.RAST.CDS.3035.
- ATP + CoA + fa1 -> PPi + AMP + fa1coa in the cytosol_0. FACOAL140(ISO) (EC 6.2.1.3), encoded by Paraburkholderia_fungorum_MAG_02__testmultiplegenomes.RAST.CDS.4779 or Paraburkholderia_fungorum_MAG_02__testmultiplegenomes.RAST.CDS.6138 or Paraburkholderia_fungorum_MAG_02__testmultiplegenomes.RAST.CDS.5447 or Paraburkholderia_fungorum_MAG_02__testmultiplegenomes.RAST.CDS.4393 or Paraburkholderia_fungorum_MAG_02__testmultiplegenomes.RAST.CDS.6362 or Paraburkholderia_fungorum_MAG_02__testmultiplegenomes.RAST.CDS.6953 or Paraburkholderia_fungorum_MAG_02__testmultiplegenomes.RAST.CDS.6949 or Paraburkholderia_fungorum_MAG_02__testmultiplegenomes.RAST.CDS.5037 or Paraburkholderia_fungorum_MAG_02__testmultiplegenomes.RAST.CDS.5796 or Paraburkholderia_fungorum_MAG_02__testmultiplegenomes.RAST.CDS.6943 or Paraburkholderia_fungorum_MAG_02__testmultiplegenomes.RAST.CDS.5891 or Paraburkholderia_fungorum_MAG_02__testmultiplegenomes.RAST.CDS.2070 or Paraburkholderia_fungorum_MAG_02__testmultiplegenomes.RAST.CDS.6183 or Paraburkholderia_fungorum_MAG_02__testmultiplegenomes.RAST.CDS.8204 or Paraburkholderia_fungorum_MAG_02__testmultiplegenomes.RAST.CDS.2180 or Paraburkholderia_fungorum_MAG_02__testmultiplegenomes.RAST.CDS.1480 or Paraburkholderia_fungorum_MAG_02__testmultiplegenomes.RAST.CDS.3970 or Paraburkholderia_fungorum_MAG_02__testmultiplegenomes.RAST.CDS.5966 or Paraburkholderia_fungorum_MAG_02__testmultiplegenomes.RAST.CDS.3387.
- H+ + Malonate -> CO2 + Acetate in the cytosol_0. malonate carboxy lyase biotin independentbiotin dependent (EC 4.1.1.88, 4.1.1.89), encoded by Paraburkholderia_fungorum_MAG_02__testmultiplegenomes.RAST.CDS.622 or Paraburkholderia_fungorum_MAG_02__testmultiplegenomes.RAST.CDS.625 or Paraburkholderia_fungorum_MAG_02__testmultiplegenomes.RAST.CDS.623 or Paraburkholderia_fungorum_MAG_02__testmultiplegenomes.RAST.CDS.621.
- O2 + FMNH2 + ethanesulfonate -> H2O + FMN + H+ + Acetaldehyde + Sulfite in the cytosol_0. FMNH2-dependent monooxygenase (ethanesulfonate), encoded by Paraburkholderia_fungorum_MAG_02__testmultiplegenomes.RAST.CDS.6055.
- NADPH + 2 O2 + 2 NO -> NADP + H+ + 2 Nitrate in the cytosol_0. nitric oxide, NADPH2:oxygen oxidoreductase (EC 1.14.12.17), encoded by Paraburkholderia_fungorum_MAG_02__testmultiplegenomes.RAST.CDS.7522.
- Isopentenyldiphosphate + pendp -> PPi + H+ + all-trans-Hexaprenyl diphosphate in the cytosol_0. PPTT (EC 2.5.1.-, 2.5.1.33), encoded by Paraburkholderia_fungorum_MAG_02__testmultiplegenomes.RAST.CDS.5762.
- Isopentenyldiphosphate + all-trans-Hexaprenyl diphosphate -> PPi + H+ + all-trans-Heptaprenyl diphosphate in the cytosol_0. trans-hexaprenyltranstransferase (EC 2.5.1.-, 2.5.1.30), encoded by Paraburkholderia_fungorum_MAG_02__testmultiplegenomes.RAST.CDS.5762.
- ATP + CoA + fa11 -> PPi + AMP + fa11coa in the cytosol_0. FACOAL170(ISO) (EC 6.2.1.3), encoded by Paraburkholderia_fungorum_MAG_02__testmultiplegenomes.RAST.CDS.6953 or Paraburkholderia_fungorum_MAG_02__testmultiplegenomes.RAST.CDS.6949 or Paraburkholderia_fungorum_MAG_02__testmultiplegenomes.RAST.CDS.5037 or Paraburkholderia_fungorum_MAG_02__testmultiplegenomes.RAST.CDS.6362 or Paraburkholderia_fungorum_MAG_02__testmultiplegenomes.RAST.CDS.4393 or Paraburkholderia_fungorum_MAG_02__testmultiplegenomes.RAST.CDS.4779 or Paraburkholderia_fungorum_MAG_02__testmultiplegenomes.RAST.CDS.5447 or Paraburkholderia_fungorum_MAG_02__testmultiplegenomes.RAST.CDS.6138 or Paraburkholderia_fungorum_MAG_02__testmultiplegenomes.RAST.CDS.5891 or Paraburkholderia_fungorum_MAG_02__testmultiplegenomes.RAST.CDS.2070 or Paraburkholderia_fungorum_MAG_02__testmultiplegenomes.RAST.CDS.5796 or Paraburkholderia_fungorum_MAG_02__testmultiplegenomes.RAST.CDS.6943 or Paraburkholderia_fungorum_MAG_02__testmultiplegenomes.RAST.CDS.3970 or Paraburkholderia_fungorum_MAG_02__testmultiplegenomes.RAST.CDS.1480 or Paraburkholderia_fungorum_MAG_02__testmultiplegenomes.RAST.CDS.2180 or Paraburkholderia_fungorum_MAG_02__testmultiplegenomes.RAST.CDS.8204 or Paraburkholderia_fungorum_MAG_02__testmultiplegenomes.RAST.CDS.6183 or Paraburkholderia_fungorum_MAG_02__testmultiplegenomes.RAST.CDS.3387 or Paraburkholderia_fungorum_MAG_02__testmultiplegenomes.RAST.CDS.5966.
- ATP + CoA + fa3 -> PPi + AMP + fa3coa in the cytosol_0. FACOAL150(ISO) (EC 6.2.1.3), encoded by Paraburkholderia_fungorum_MAG_02__testmultiplegenomes.RAST.CDS.5891 or Paraburkholderia_fungorum_MAG_02__testmultiplegenomes.RAST.CDS.2070 or Paraburkholderia_fungorum_MAG_02__testmultiplegenomes.RAST.CDS.5796 or Paraburkholderia_fungorum_MAG_02__testmultiplegenomes.RAST.CDS.6943 or Paraburkholderia_fungorum_MAG_02__testmultiplegenomes.RAST.CDS.6362 or Paraburkholderia_fungorum_MAG_02__testmultiplegenomes.RAST.CDS.6953 or Paraburkholderia_fungorum_MAG_02__testmultiplegenomes.RAST.CDS.5037 or Paraburkholderia_fungorum_MAG_02__testmultiplegenomes.RAST.CDS.6949 or Paraburkholderia_fungorum_MAG_02__testmultiplegenomes.RAST.CDS.4779 or Paraburkholderia_fungorum_MAG_02__testmultiplegenomes.RAST.CDS.6138 or Paraburkholderia_fungorum_MAG_02__testmultiplegenomes.RAST.CDS.5447 or Paraburkholderia_fungorum_MAG_02__testmultiplegenomes.RAST.CDS.4393 or Paraburkholderia_fungorum_MAG_02__testmultiplegenomes.RAST.CDS.3387 or Paraburkholderia_fungorum_MAG_02__testmultiplegenomes.RAST.CDS.5966 or Paraburkholderia_fungorum_MAG_02__testmultiplegenomes.RAST.CDS.2180 or Paraburkholderia_fungorum_MAG_02__testmultiplegenomes.RAST.CDS.8204 or Paraburkholderia_fungorum_MAG_02__testmultiplegenomes.RAST.CDS.3970 or Paraburkholderia_fungorum_MAG_02__testmultiplegenomes.RAST.CDS.1480 or Paraburkholderia_fungorum_MAG_02__testmultiplegenomes.RAST.CDS.6183.
- H2O + 2-tetradec-7-enoyl-sn-glycerol 3-phosphate -> 2 H+ + Glycerol-3-phosphate + tetradecenoate in the cytosol_0. Lysophospholipase L2 (2-acylglycerophosphotidate, n-C14:1) (EC 3.1.1.5), encoded by Paraburkholderia_fungorum_MAG_02__testmultiplegenomes.RAST.CDS.5201.
- H2O + three disacharide linked murein units (tetrapeptide crosslinked tetrapeptide (A2pm->D-ala) & tetrapeptide corsslinked tetrapeptide (A2pm->D-ala)) (middle of chain) <-> three disacharide linked murein units (tetrapeptide crosslinked tetrapeptide (A2pm->D-ala), one uncrosslinked tetrapaptide) (middle of chain) in the cytosol_0. murein D,D-endopeptidase (murein4px4px4p) (periplasm), encoded by Paraburkholderia_fungorum_MAG_02__testmultiplegenomes.RAST.CDS.1131 or Paraburkholderia_fungorum_MAG_02__testmultiplegenomes.RAST.CDS.8641.
- ATP + 1,2-Diacyl-sn-glycerol didodecanoyl -> ADP + 1,2-didodecanoyl-sn-glycerol 3-phosphate in the cytosol_0. diacylglycerol kinase (n-C12:0) (EC 2.7.1.107), encoded by Paraburkholderia_fungorum_MAG_02__testmultiplegenomes.RAST.CDS.2639.
- CTP + 1,2-didodecanoyl-sn-glycerol 3-phosphate -> PPi + H+ + CDP-1,2-didodecanoylglycerol in the cytosol_0. CDP-diacylglycerol synthetase (n-C12:0) (EC 2.7.7.41), encoded by Paraburkholderia_fungorum_MAG_02__testmultiplegenomes.RAST.CDS.8074.
- H2O + CDP-1,2-didodecanoylglycerol -> CMP + H+ + 1,2-didodecanoyl-sn-glycerol 3-phosphate in the cytosol_0. CDP-Diacylglycerol pyrophostatase (n-C12:0) (EC 3.6.1.26), encoded by Paraburkholderia_fungorum_MAG_02__testmultiplegenomes.RAST.CDS.269.
- O2 + FMNH2 + Isethionate -> H2O + FMN + H+ + Sulfite + Glycolaldehyde in the cytosol_0. FMNH2-dependent monooxygenase (EC 1.14.14.5), encoded by Paraburkholderia_fungorum_MAG_02__testmultiplegenomes.RAST.CDS.6055.
- NADPH + H+ + 6-methyl-3-oxo-heptanoyl-ACP <-> NADP + 6-methyl-3-hydroxy-heptanoyl-ACP in the cytosol_0. 6-methyl-3-oxo-heptanoyl-ACP:NADP+ oxidoreductase (EC 1.1.1.0), encoded by Paraburkholderia_fungorum_MAG_02__testmultiplegenomes.RAST.CDS.5947 or Paraburkholderia_fungorum_MAG_02__testmultiplegenomes.RAST.CDS.945.
- H2O + GppppG <-> 2 GDP in the cytosol_0. Gp4G hydrolase, encoded by Paraburkholderia_fungorum_MAG_02__testmultiplegenomes.RAST.CDS.8516.
- H+ + Tartrate -> CO2 + Glycerate in the cytosol_0. R tartrate carboxy lyase D glycerate forming (EC 4.1.1.73), encoded by Paraburkholderia_fungorum_MAG_02__testmultiplegenomes.RAST.CDS.3484.
- ATP + NH3 + Undecaprenyl-diphospho-N-acetylmuramoyl--N-acetylglucosamine-L-ala-D-glu-meso-2-6-diaminopimeloyl-D-ala-D-ala -> ADP + Phosphate + H+ + Undecaprenyl-diphospho-N-acetylmuramoyl-(N-acetylglucosamine)-L-alanyl-D-glutaminyl-meso-2,6-diaminopimeloyl-D-alanyl-D-alanine in the cytosol_0. Undecaprenyl-diphospho-N-acetylmuramoyl-(N-acetylglucosamine)- (EC 6.3.1.2), encoded by Paraburkholderia_fungorum_MAG_02__testmultiplegenomes.RAST.CDS.1759.
- NADH + H+ + (2E)-Dodecenoyl-CoA -> NAD + Lauroyl-CoA in the cytosol_0. acyl-CoA dehydrogenase (dodecanoyl-CoA), encoded by Paraburkholderia_fungorum_MAG_02__testmultiplegenomes.RAST.CDS.5986.
- H2O + 5-Hydroxyisourate -> CO2 + H+ + Allantoin in the cytosol_0. rxn04133, encoded by unknown gene.
- Phosphate + Maltohexaose <-> Glucose-1-phosphate + Maltopentaose in the cytosol_0. Maltodextrin phosphorylase (maltohexaose), encoded by Paraburkholderia_fungorum_MAG_02__testmultiplegenomes.RAST.CDS.2357.
- Phosphate + Maltopentaose <-> Glucose-1-phosphate + Maltotetraose in the cytosol_0. Maltodextrin phosphorylase (maltopentaose), encoded by Paraburkholderia_fungorum_MAG_02__testmultiplegenomes.RAST.CDS.2357.
- (R)-3-hydroxy-cis-myristol-7-eoyl-[acyl-carrier protein] <-> H2O + trans-3-cis-7-myristoleoyl-[acyl-carrier protein] in the cytosol_0. 3-hydroxyacyl-[acyl-carrier-protein] dehydratase (n-C14:1) (EC 4.2.1.61), encoded by Paraburkholderia_fungorum_MAG_02__testmultiplegenomes.RAST.CDS.8080.
- NADPH + H+ + 8-methyl-3-oxo-decanoyl-ACP <-> NADP + 8-methyl-3-hydroxy-decanoyl-ACP in the cytosol_0. 8-methyl-3-oxo-decanoyl-ACP:NADP+ oxidoreductase (EC 1.1.1.0), encoded by Paraburkholderia_fungorum_MAG_02__testmultiplegenomes.RAST.CDS.945 or Paraburkholderia_fungorum_MAG_02__testmultiplegenomes.RAST.CDS.5947.
- H2O + Acetamide -> NH3 + Acetate in the cytosol_0. Acetamide amidohydrolase (EC 3.5.1.4), encoded by Paraburkholderia_fungorum_MAG_02__testmultiplegenomes.RAST.CDS.3229 or Paraburkholderia_fungorum_MAG_02__testmultiplegenomes.RAST.CDS.1989.
- NADPH + H+ + 4-methyl-3-oxo-hexanoyl-ACP <-> NADP + 4-methyl-3-hydroxy-hexanoyl-ACP in the cytosol_0. 4-methyl-3-oxo-hexanoyl-ACP:NADP+ oxidoreductase (EC 1.1.1.0), encoded by Paraburkholderia_fungorum_MAG_02__testmultiplegenomes.RAST.CDS.945 or Paraburkholderia_fungorum_MAG_02__testmultiplegenomes.RAST.CDS.5947.
- 4-methyl-3-hydroxy-hexanoyl-ACP <-> H2O + 4-methyl-trans-hex-2-enoyl-ACP in the cytosol_0. 4-methyl-3-hydroxy-hexanoyl-ACP hydro-lyase (EC 4.2.1.0), encoded by Paraburkholderia_fungorum_MAG_02__testmultiplegenomes.RAST.CDS.8080.
- H2O + Cystathionine -> NH3 + Pyruvate + Homocysteine in the cytosol_0. Cystathionine L-homocysteine-lyase (deaminating) (EC 4.4.1.8), encoded by Paraburkholderia_fungorum_MAG_02__testmultiplegenomes.RAST.CDS.1865.
- H2O + NAD + AIR <-> NADH + 2 Formate + 4 H+ + 4-Amino-5-phosphomethyl-2-methylpyrimidine in the cytosol_0. 4-amino-2-methyl-5-phosphomethylpyrimidine synthetase, encoded by Paraburkholderia_fungorum_MAG_02__testmultiplegenomes.RAST.CDS.1002.
- O2 + 2 Isobutyryl-CoA -> 2 H2O + 2 Methacrylyl-CoA in the cytosol_0. 2-Methylpropanoyl-CoA:oxygen 2,3-oxidoreductase (EC 1.3.99.2), encoded by Paraburkholderia_fungorum_MAG_02__testmultiplegenomes.RAST.CDS.2074 or Paraburkholderia_fungorum_MAG_02__testmultiplegenomes.RAST.CDS.1476.
- ATP + 1,2-Diisotetradecanoyl-sn-glycerol <-> ADP + 1,2-diisotetradecanoyl-sn-glycerol 3-phosphate in the cytosol_0. isotetradecanoyl-Diacylglycerol kinase (EC 2.7.1.107), encoded by Paraburkholderia_fungorum_MAG_02__testmultiplegenomes.RAST.CDS.2639.
- CTP + 1,2-diisotetradecanoyl-sn-glycerol 3-phosphate -> PPi + H+ + CDP-1,2-diisotetradecanoylglycerol in the cytosol_0. isotetradecanoyl-phosphatidate cytidylyltransferase (EC 2.7.7.41), encoded by Paraburkholderia_fungorum_MAG_02__testmultiplegenomes.RAST.CDS.8074.
- NADPH + H+ + 10-methyl-3-oxo-dodecanoyl-ACP <-> NADP + 10-methyl-3-hydroxy-dodecanoyl-ACP in the cytosol_0. 10-methyl-3-oxo-dodecanoyl-ACP:NADP+ oxidoreductase (EC 1.1.1.0), encoded by Paraburkholderia_fungorum_MAG_02__testmultiplegenomes.RAST.CDS.5947 or Paraburkholderia_fungorum_MAG_02__testmultiplegenomes.RAST.CDS.945.
- 10-methyl-3-hydroxy-dodecanoyl-ACP <-> H2O + 10-methyl-trans-dodec-2-enoyl-ACP in the cytosol_0. 10-methyl-3-hydroxy-dodecanoyl-ACP hydro-lyase (EC 4.2.1.0), encoded by Paraburkholderia_fungorum_MAG_02__testmultiplegenomes.RAST.CDS.8080.
- NADPH + H+ + 12-methyl-3-oxo-tridecanoyl-ACP <-> NADP + 12-methyl-3-hydroxy-tridecanoyl-ACP in the cytosol_0. 12-methyl-3-oxo-tridecanoyl-ACP:NADP+ oxidoreductase (EC 1.1.1.0), encoded by Paraburkholderia_fungorum_MAG_02__testmultiplegenomes.RAST.CDS.945 or Paraburkholderia_fungorum_MAG_02__testmultiplegenomes.RAST.CDS.5947.
- ATP + PPi + H+ <-> ADP + Triphosphate in the cytosol_0. polyphosphate kinase (EC 2.7.4.1), encoded by Paraburkholderia_fungorum_MAG_02__testmultiplegenomes.RAST.CDS.3078.
- AMP + Triphosphate <-> ADP + PPi in the cytosol_0. adenylate kinase (Inorganic triphosphate), encoded by Paraburkholderia_fungorum_MAG_02__testmultiplegenomes.RAST.CDS.3399.
- 2 ATP + Reduced-Flavoproteins + 2 Cbi(II) <-> 3 H+ + 2 Triphosphate + 2 Adenosyl cobinamide + Oxidized-Flavoproteins in the cytosol_0. rxn42230_c0 (EC 2.5.1.17), encoded by Paraburkholderia_fungorum_MAG_02__testmultiplegenomes.RAST.CDS.7523 or Paraburkholderia_fungorum_MAG_02__testmultiplegenomes.RAST.CDS.849 or Paraburkholderia_fungorum_MAG_02__testmultiplegenomes.RAST.CDS.7523.
- ATP + 1,2-Diacyl-sn-glycerol ditetradecanoyl -> ADP + 1,2-ditetradecanoyl-sn-glycerol 3-phosphate in the cytosol_0. diacylglycerol kinase (n-C14:0) (EC 2.7.1.107), encoded by Paraburkholderia_fungorum_MAG_02__testmultiplegenomes.RAST.CDS.2639.
- 2-Oxobutyrate + 2-Hydroxyethyl-ThPP <-> TPP + 2-Aceto-2-hydroxybutanoate in the cytosol_0. (S)-2-Aceto-2-hydroxybutanoate pyruvate-lyase (carboxylating) (EC 2.2.1.6), encoded by Paraburkholderia_fungorum_MAG_02__testmultiplegenomes.RAST.CDS.2630 and Paraburkholderia_fungorum_MAG_02__testmultiplegenomes.RAST.CDS.2631.
- NAD + 4-(Phosphonooxy)-threonine -> NADH + CO2 + 3-Amino-2-oxopropyl phosphate in the cytosol_0. 4-(phosphonooxy)threonine:NAD oxidoreductase (EC 1.1.1.262), encoded by Paraburkholderia_fungorum_MAG_02__testmultiplegenomes.RAST.CDS.6849 or Paraburkholderia_fungorum_MAG_02__testmultiplegenomes.RAST.CDS.5045.
- ATP + 1,2-Diacyl-sn-glycerol dihexadec-9-enoyl -> ADP + 1,2-dihexadec-9-enoyl-sn-glycerol 3-phosphate in the cytosol_0. diacylglycerol kinase (n-C16:1) (EC 2.7.1.107), encoded by Paraburkholderia_fungorum_MAG_02__testmultiplegenomes.RAST.CDS.2639.
- CTP + 1,2-dihexadec-9-enoyl-sn-glycerol 3-phosphate -> PPi + H+ + CDP-1,2-dihexadec-9-enoylglycerol in the cytosol_0. CDP-diacylglycerol synthetase (n-C16:1) (EC 2.7.7.41), encoded by Paraburkholderia_fungorum_MAG_02__testmultiplegenomes.RAST.CDS.8074.
- H2O + CDP-1,2-dihexadec-9-enoylglycerol -> CMP + H+ + 1,2-dihexadec-9-enoyl-sn-glycerol 3-phosphate in the cytosol_0. CDP-Diacylglycerol pyrophostatase (n-C16:1) (EC 3.6.1.26), encoded by Paraburkholderia_fungorum_MAG_02__testmultiplegenomes.RAST.CDS.269.
- Lipid IV(A) + Undecaprenyl phosphate alpha-L-Ara4N <-> (2Z,6Z,10Z,14Z,18Z,22Z,26Z,30Z,34E,38E)-3,7,11,15,19,23,27,31,35,39,43-undecamethyltetratetraconta-2,6,10,14,18,22,26,30,34,38,42-undecaen-1-yl phosphate + Lipid IIA in the cytosol_0. 4 amino 4 deoxy alpha L arabinopyranosyl ditrans octacis undecaprenyl phosphate lipid IVA 4 amino 4 deoxy beta L arabinopyranosyltransferase (EC 2.4.2.43), encoded by Paraburkholderia_fungorum_MAG_02__testmultiplegenomes.RAST.CDS.63.
- H2O + cdiGMP <-> H+ + 5'-Phosphoguanylyl(3'->5')guanosine in the cytosol_0. cyclic bis(3->5')diguanylate 3-guanylylhydrolase (EC 3.1.4.52), encoded by Paraburkholderia_fungorum_MAG_02__testmultiplegenomes.RAST.CDS.4530.
- Enterobactin + fe3 -> Fe-enterochlin in the extracellular_0. enterobactin Fe(III) binding (spontaneous), encoded by unknown gene.
- Succinylbenzoyl-CoA -> 1-4-Dihydroxy-2-naphthoate + CoA in the cytosol_0. O-Succinylbenzoyl-CoA 1,4-dihydroxy-2-naphthoate-lyase (EC 4.1.3.36), encoded by unknown gene.
- ATP + heptosyl-heptosyl-kdo2-lipidA -> phospho-heptosyl-heptosyl-kdo2-lipidA + 4 H+ + ADP in the cytosol_0. LPS heptose kinase I (LPS core synthesis), encoded by unknown gene.
- ADP-L-glycero-D-manno-heptose + phospho-heptosyl-heptosyl-kdo2-lipidA -> heptosyl-phospho-heptosyl-heptosyl-kdo2-lipidA + ADP in the cytosol_0. heptosyltransferase III (LPS core synthesis), encoded by unknown gene.
- heptosyl-phospho-heptosyl-heptosyl-kdo2-lipidA + ATP -> ADP + H+ + phospho-heptosyl-phospho-heptosyl-heptosyl-kdo2-lipidA in the cytosol_0. LPS heptose kinase II (LPS core synthesis), encoded by unknown gene.
- CMP-KDO + phospho-heptosyl-phospho-heptosyl-heptosyl-kdo2-lipidA -> CMP + kdo-phospho-heptosyl-phospho-heptosyl-heptosyl-kdo2-lipidA + H+ in the cytosol_0. 3-deoxy-D-manno-octulosonic acid transferase III (LPS core biosynthesis), encoded by unknown gene.
- dTDP-rhamnose + kdo-phospho-heptosyl-phospho-heptosyl-heptosyl-kdo2-lipidA + 4 H+ -> inner core oligosaccharide lipid A + dTDP in the cytosol_0. rhamnosyltransferase I (LPS core biosynthesis), encoded by unknown gene.
- inner core oligosaccharide lipid A + UDP-glucose -> UDP + 4 H+ + glucosyl-inner core oligosaccharide lipid A in the cytosol_0. glucosyltransferase I (LPS core synthesis), encoded by unknown gene.
- glucosyl-inner core oligosaccharide lipid A + UDP-glucose -> galactosyl-glucosyl-inner core oligosaccharide lipid A + UDP in the cytosol_0. galactosyltransferase I (LPS core synthesis), encoded by unknown gene.
- galactosyl-glucosyl-inner core oligosaccharide lipid A + UDP-glucose -> UDP + glucosyl-galactosyl-glucosyl-inner core oligosaccharide lipid A in the cytosol_0. glucosyltransferase II (LPS core synthesis), encoded by unknown gene.
- UDP-glucose + glucosyl-galactosyl-glucosyl-inner core oligosaccharide lipid A -> UDP + glucosyl-glucosyl-galactosyl-glucosyl-inner core oligosaccharide lipid A in the cytosol_0. glucosyltransferase III (LPS core synthesis), encoded by unknown gene.
- ADP-L-glycero-D-manno-heptose + glucosyl-glucosyl-galactosyl-glucosyl-inner core oligosaccharide lipid A -> core oligosaccharide lipid A + ADP in the cytosol_0. heptosyltransferase IV (LPS core synthesis), encoded by unknown gene.
- 2-C-methyl-D-erythritol2-4-cyclodiphosphate + NADH + H+ -> H2O + NAD + 1-Hydroxy-2-methyl-2-butenyl 4-diphosphate in the cytosol_0. 2C methyl D erythritol 2 4 cyclodiphosphate dehydratase, encoded by unknown gene.
- 4-Oxobutanoate + Isochorismate -> SHCHC + Pyruvate in the cytosol_0. 2-succinyl-6-hydroxy-2,4-cyclohexadiene-1-carboxylate synthase, encoded by unknown gene.
- FADH2 + 2 fe3 -> FAD + 3 H+ + 2 Fe2+ in the cytosol_0. Fe(III) reduction, encoded by unknown gene.
- NADP + H+ + Reducedferredoxin -> NADPH + Oxidizedferredoxin in the cytosol_0. Ferredoxin:NADP+ oxidoreductase (EC 1.18.1.2), encoded by Paraburkholderia_fungorum_MAG_02__testmultiplegenomes.RAST.CDS.2813.
- 2 H+ + 2 Reducedferredoxin <-> 2 Oxidizedferredoxin + H2 in the cytosol_0. hydrogen ferredoxin oxidoreductase (EC 1.12.7.2, 1.12.99.-), encoded by Paraburkholderia_fungorum_MAG_02__testmultiplegenomes.RAST.CDS.7948 or Paraburkholderia_fungorum_MAG_02__testmultiplegenomes.RAST.CDS.6419 or Paraburkholderia_fungorum_MAG_02__testmultiplegenomes.RAST.CDS.3093 or Paraburkholderia_fungorum_MAG_02__testmultiplegenomes.RAST.CDS.3094.
- CoA + Indolepyruvate + Oxidizedferredoxin <-> CO2 + S-2-(Indol-3-yl)acetyl-CoA + Reducedferredoxin in the cytosol_0. 3 indol 3 ylpyruvate ferredoxin oxidoreductase decarboxylating CoA indole acetylating (EC 1.2.7.8), encoded by Paraburkholderia_fungorum_MAG_02__testmultiplegenomes.RAST.CDS.1805 or Paraburkholderia_fungorum_MAG_02__testmultiplegenomes.RAST.CDS.3644 or Paraburkholderia_fungorum_MAG_02__testmultiplegenomes.RAST.CDS.885 or Paraburkholderia_fungorum_MAG_02__testmultiplegenomes.RAST.CDS.372.
- ATP + H2CO3 + Holo-[carboxylase] -> ADP + Phosphate + H+ + Carboxybiotin-carboxyl-carrier protein in the cytosol_0. biotin-carboxyl-carrier-protein:carbon-dioxide ligase (ADP-forming) (EC 6.3.4.14), encoded by Paraburkholderia_fungorum_MAG_02__testmultiplegenomes.RAST.CDS.5736 and Paraburkholderia_fungorum_MAG_02__testmultiplegenomes.RAST.CDS.5737.
- Acetyl-CoA + Carboxybiotin-carboxyl-carrier protein -> Malonyl-CoA + Holo-[carboxylase] in the cytosol_0. Acetyl-CoA:carbon-dioxide ligase (ADP-forming) (EC 6.4.1.2), encoded by Paraburkholderia_fungorum_MAG_02__testmultiplegenomes.RAST.CDS.6763 and Paraburkholderia_fungorum_MAG_02__testmultiplegenomes.RAST.CDS.1495.